EMBL GEMs Alicyclobacillus acidiphilus NBRC 100859: Nucleotides and nucleic acids
Organism: Alicyclobacillus acidiphilus NBRC 100859
4 reactions and 4 genes.
The model file names no subsystems; reactions are grouped by the subsystem or pathway that their identifiers have in BiGG, VMH, KEGG or MetaCyc, so a group may be only a fragment of its pathway.

- ATP + Deoxycytidine => ADP + DCMP + H+ in the cytosol. Deoxycytidine kinase (EC 2.7.1.145, 2.7.1.213, 2.7.1.74), no gene assigned.
- ATP + N2-Formyl-N1-(5-phospho-D-ribosyl)glycinamide + L-Glutamine + H2O => ADP + 2-(Formamido)-N1-(5-phospho-D-ribosyl)acetamidine + L-Glutamate + 2 H+ + Phosphate in the cytosol. Phosphoribosylformylglycinamidine synthase (EC 6.3.5.3), encoded by WP_067622630.1 and WP_067622633.1 and WP_067622635.1.
- ATP + 2-(Formamido)-N1-(5-phospho-D-ribosyl)acetamidine => ADP + 5-amino-1-(5-phospho-D-ribosyl)imidazole + H+ + Phosphate in the cytosol. Phosphoribosylaminoimidazole synthetase (EC 6.3.3.1), encoded by WP_067622638.1.
- 2 H2O + O2 + Urate => Allantoin + CO2 + Hydrogen peroxide in the cytosol. Uricase (EC 1.7.3.3), no gene assigned.

Genes: WP_067622638.1, WP_067622630.1, WP_067622633.1, WP_067622635.1